Transport, Inner Membrane in Desulfurococcus amylolyticus DSM 16532
Subsystem of KBase model GCF_000231015.2, a genome-scale metabolic model of Desulfurococcus amylolyticus DSM 16532. It holds 10 reactions and 9 genes.
The model file names no subsystems; reactions are grouped by the subsystem or pathway that their identifiers have in BiGG, VMH, KEGG or MetaCyc, so a group may be only a fragment of its pathway.

- H2O [cytosol] + ATP [cytosol] + Cbl [extracellular space] → ADP [cytosol] + Phosphate [cytosol] + H+ [cytosol] + Cbl [cytosol]. Cob(1)alamin transport via ABC system (EC 3.6.3.33), encoded by DESFE_RS00385.
- H2O [cytosol] + ATP [cytosol] + L-Leucine [extracellular space] → ADP [cytosol] + Phosphate [cytosol] + H+ [cytosol] + L-Leucine [cytosol]. nonpolar-amino-acid-transporting ATPase (EC 3.6.3.22), encoded by DESFE_RS01470.
- H2O [cytosol] + ATP [cytosol] + Amylotriose [extracellular space] → ADP [cytosol] + Phosphate [cytosol] + H+ [cytosol] + Amylotriose [cytosol]. ATP phosphohydrolase (disaccharide-importing) (EC 3.6.3.18), encoded by DESFE_RS01795 and DESFE_RS01790 and DESFE_RS01785.
- H2O [cytosol] + ATP [cytosol] + Maltose [extracellular space] → ADP [cytosol] + Phosphate [cytosol] + H+ [cytosol] + Maltose [cytosol]. Maltose-ABC transport (EC 3.6.3.18, 3.6.3.19, 3.A.1.1.-), encoded by DESFE_RS01795 and DESFE_RS01790 and DESFE_RS01785.
- H2O [cytosol] + ATP [cytosol] + D-Ribose [extracellular space] → ADP [cytosol] + Phosphate [cytosol] + H+ [cytosol] + D-Ribose [cytosol]. monosaccharide-transporting ATPase (EC 3.6.3.17), encoded by DESFE_RS00095 and DESFE_RS00090.
- H2O [cytosol] + ATP [cytosol] + Maltohexaose [extracellular space] → ADP [cytosol] + Phosphate [cytosol] + H+ [cytosol] + Maltohexaose [cytosol]. maltohexaose transport via ABC system, encoded by DESFE_RS01790 or DESFE_RS01795 or DESFE_RS01785.
- H2O [cytosol] + ATP [cytosol] + L-Isoleucine [extracellular space] → ADP [cytosol] + Phosphate [cytosol] + H+ [cytosol] + L-Isoleucine [cytosol]. nonpolar-amino-acid-transporting ATPase (EC 3.6.3.22), encoded by DESFE_RS01470.
- H2O [cytosol] + ATP [cytosol] + L-Valine [extracellular space] → ADP [cytosol] + Phosphate [cytosol] + H+ [cytosol] + L-Valine [cytosol]. nonpolar-amino-acid-transporting ATPase (EC 3.6.3.22), encoded by DESFE_RS01470.
- H2O [cytosol] + ATP [cytosol] + Thiamin [extracellular space] → ADP [cytosol] + Phosphate [cytosol] + H+ [cytosol] + Thiamin [cytosol]. thiamine transport via ABC system (EC 7.6.2.p), encoded by DESFE_RS00950 and DESFE_RS00955.
- Mn2+ [extracellular space] + H+ [extracellular space] → Mn2+ [cytosol] + H+ [cytosol]. manganese transport in via proton symport (EC 2.A.55.-.-), no gene assigned.

Genes: DESFE_RS00385, DESFE_RS01470, DESFE_RS01795, DESFE_RS01790, DESFE_RS01785, DESFE_RS00095, DESFE_RS00090, DESFE_RS00950, DESFE_RS00955